Mucin type O-glycan biosynthesis - Anastrepha obliqua (West Indian fruit fly)
KEGG pathway aoq00512
Organism: Anastrepha obliqua (West Indian fruit fly) (Eukaryotes > Animals > Insects > Diptera)
Genes are placed on KEGG's reference pathway by orthology. The organism may not use every step.
Only part of this genome's gene assignments is listed here.
Class: Metabolism > Glycan biosynthesis and metabolism

O-glycans are a class of glycans that modify serine or threonine residues of proteins. Biosynthesis of O-glycans starts from the transfer of N-acetylgalactosamine (GalNAc) to serine or threonine. The first GalNAc may be extended with sugars including galactose, N-acetylglucosamine, fucose, or sialic acid, but not mannose, glucose, or xylose. Depending on the sugars added, there are four common O-glycan core structures, cores 1 through 4, and an additional four, cores 5 though 8. Mucins are highly O-glycosylated glycoproteins ubiquitous in mucous secretions on cell surfaces and in body fluids. Mucin O-glycans can be branched, and many sugars or groups of sugars are antigenic. Important modifications of mucin O-glycans include O-acetylation of sialic acid and O-sulfation of galactose and N-acetylglucosamine.

## Reactions
- Tn antigen => Thomsen-Friedenreich antigen. UDP-D-galactose + Tn antigen <=> UDP + Thomsen-Friedenreich antigen (R05908, EC 2.4.1.122). Catalysed by glycoprotein-N-acetylgalactosamine 3-beta-galactosyltransferase: 129248079.
